glucosinolate biosynthesis from pentahomomethionine

Organism: Zea mays Il14H
Source: MaizeGDB_E2P2_Il14H E2P2 pathway table (computationally predicted pathway/genome database)

Identifier: PWYQT-4474
Pathway class: Glucosinolate Biosynthesis
Linked pathways: 9-(methylsulfanyl)-2-oxononanoate -> aliphatic glucosinolate biosynthesis, side chain elongation cycle
Evidence in the reference record: experimental
References: PMID 19483696, 20303821, 18799661

Summary (from the reference record of this pathway):
Glucosinolates are nitrogen and sulfur containing secondary metabolites found mainly in the order Capparales, which includes crop plants such as oilseed rape, and the model plant Arabidopsis of the Brassicaceae family. Glucosinolates play an important role in plant defense. They also give the typical sharp taste and odor to many members of the Brassicaceae family such as mustard. Glucosinolates are derived from amino acids including methionine, phenylalanine and tyrosine, or tryptophan and are grouped into aliphatic, aromatic, and indolic glucosinolates, respectively. Most of our knowledge on glucosinolate metabolism came from studies in Arabidopsis. Arabidopsis accumulates over 30 different glucosinolates, of which the majority are aliphatic glucosinolates derived from chain elongated methionine (range from homomethionine to hexahomomethionine) (compare aliphatic glucosinolate biosynthesis, side chain elongation cycle). The profile of these glucosinolates varies a lot among Arabidopsis ecotypes, a result of allelic variation of the genes involved in glucosinolate biosynthesis. The conversion of aldoxime to thiohydroximate in glucosinolate biosynthesis involves the incorporation of reduced sulfur. Cysteine was previously suggested to be the sulfur-donor. Recent evidence indicates, however, glutathione is more likely to be the sulfur-donating molecule [PMID 19483696].

Steps:
1. L-pentahomomethionine + 2 dioxygen + 2 reduced [NADPH-hemoprotein reductase] => (E)-8-(methylthio)octanaldoxime + CO2 + 3 H2O + 2 oxidized [NADPH-hemoprotein reductase] (EC 1.14.14; RXNQT-4312)
   no enzyme is linked to this step in the database
2. (E)-8-(methylthio)octanaldoxime + dioxygen + a reduced [NADPH-hemoprotein reductase] => 1-aci-nitro-8-(methylsulfanyl)octane + H2O + an oxidized [NADPH-hemoprotein reductase] (RXN-11418)
   no enzyme is linked to this step in the database
3. 1-aci-nitro-8-(methylsulfanyl)octane + glutathione => (E)-1-(glutathion-S-yl)-N-hydroxy-ω-(methylsulfanyl)octan-1-imine + H2O (RXN-11426; spontaneous)
4. (E)-1-(glutathion-S-yl)-N-hydroxy-ω-(methylsulfanyl)octan-1-imine + H2O => (E)-1-(L-cysteinylglycin-S-yl)-N-hydroxy-ω-(methylsulfanyl)octan-1-imine + L-glutamate (EC 3.4.19.16; RXN-11434)
   enzyme: glucosinolate gamma-glutamyl hydrolase, encoded by Zm00028ab054030, Zm00028ab101700, Zm00028ab212530, Zm00028ab223380
5. (E)-1-(L-cysteinylglycin-S-yl)-N-hydroxy-ω-(methylsulfanyl)octan-1-imine + H2O => 8-(methylthio)octyl-thiohydroximate + L-seryl-glycine (EC 4.4.1; RXN-11442)
   no enzyme is linked to this step in the database
6. UDP-α-D-glucose + 8-(methylthio)octyl-thiohydroximate => H+ + 7-(methylthio)heptyldesulfoglucosinolate + UDP (EC 2.4.1.195; RXNQT-4327)
   no enzyme is linked to this step in the database
7. 7-(methylthio)heptyldesulfoglucosinolate + 3'-phosphoadenylyl-sulfate => adenosine 3',5'-bisphosphate + H+ + 7-(methylthio)heptyl-glucosinolate (EC 2.8.2; RXNQT-4332)
   enzyme: enzyme, encoded by Zm00028ab053800, Zm00028ab053810
8. 7-(methylthio)heptyl-glucosinolate + dioxygen + NADPH + H+ => 7-(methylsulfinyl)heptyl-glucosinolate + H2O + NADP+ (EC 1.14.13.237; RXNQT-4337)
   enzyme: aliphatic glucosinolate S-oxygenase, encoded by Zm00028ab000450, Zm00028ab023050, Zm00028ab023470, Zm00028ab202420, Zm00028ab306280

Genes (11): Zm00028ab054030, Zm00028ab101700, Zm00028ab212530, Zm00028ab223380, Zm00028ab053800, Zm00028ab053810, Zm00028ab000450, Zm00028ab023050, Zm00028ab023470, Zm00028ab202420, Zm00028ab306280
